FMN biosynthesis in Halocatena pleomorpha

Class: Cofactor biosynthesis. Proteins placed by automatic annotation (unreviewed entries).

Sub-pathway: FMN from riboflavin (CTP route)
Step 1 of 1: CTP-dependent riboflavin kinase (EC 2.7.1.161). Genes: ribK (EIK79_08955, A0A3P3RDE5)
  riboflavin + CTP = CDP + FMN + H(+) [RHEA:25021]
